# Glyoxylate and dicarboxylate metabolism - Echinicola vietnamensis
KEGG pathway evi00630
Organism: Echinicola vietnamensis (Prokaryotes > Bacteria > Bacteroidota > Echinicola)
The steps and any description are KEGG's general ones. This genome's genes are matched to them by orthology.
Class: Metabolism > Carbohydrate metabolism

## Glyoxylate cycle (module M00012, partly present)
1) Acetyl-CoA + Oxaloacetate <=> Citrate. Citrate + CoA <=> Acetyl-CoA + H2O + Oxaloacetate (R00351, EC 2.3.3.1). Catalysed by citrate synthase: Echvi_3057.
2) Citrate <=> cis-Aconitate. Citrate <=> cis-Aconitate + H2O (R01325, EC 4.2.1.3). Catalysed by aconitate hydratase A / 2-methylisocitrate dehydratase: Echvi_2531, Echvi_4039.
3) cis-Aconitate <=> Isocitrate. Isocitrate <=> cis-Aconitate + H2O (R01900, EC 4.2.1.3). Catalysed by aconitate hydratase A / 2-methylisocitrate dehydratase: Echvi_2531, Echvi_4039.
4) Isocitrate => Glyoxylate. Reaction R00479. No gene is listed for this step.
5) Acetyl-CoA + Glyoxylate => (S)-Malate. Reaction R00472 or R00473 then R10612. No gene is listed for this step.
6) (S)-Malate <=> Oxaloacetate. (S)-Malate + NAD+ <=> Oxaloacetate + NADH + H+ (R00342, EC 1.1.1.37). Catalysed by malate dehydrogenase: Echvi_2076.

## Propanoyl-CoA metabolism, propanoyl-CoA => succinyl-CoA (module M00741, partly present)
1) Propanoyl-CoA => (S)-Methylmalonyl-CoA. ATP + Propanoyl-CoA + HCO3- <=> ADP + Orthophosphate + (S)-Methylmalonyl-CoA (R01859, EC 6.4.1.3). Catalysed by propionyl-CoA carboxylase beta subunit: Echvi_0160.
2) (S)-Methylmalonyl-CoA => (R)-Methylmalonyl-CoA. (R)-Methylmalonyl-CoA <=> (S)-Methylmalonyl-CoA (R02765, EC 5.1.99.1). Catalysed by methylmalonyl-CoA/ethylmalonyl-CoA epimerase: Echvi_0089.
3) (R)-Methylmalonyl-CoA <=> Succinyl-CoA (R00833, EC 5.4.99.2). Catalysed by methylmalonyl-CoA mutase: Echvi_4683, Echvi_4684.

## Further reactions
  Acetyl-CoA => Acetoacetyl-CoA. 2 Acetyl-CoA <=> CoA + Acetoacetyl-CoA (R00238, EC 2.3.1.9). Catalysed by acetyl-CoA C-acetyltransferase: Echvi_3705.
  (2S)-Ethylmalonyl-CoA <=> (2R)-Ethylmalonyl-CoA (R09979, EC 5.1.99.1). Catalysed by methylmalonyl-CoA/ethylmalonyl-CoA epimerase: Echvi_0089.
  Glycine => L-Serine. 5,10-Methylenetetrahydrofolate + Glycine + H2O <=> Tetrahydrofolate + L-Serine (R00945, EC 2.1.2.1). Catalysed by glycine hydroxymethyltransferase: Echvi_1188.
  Hydroxypyruvate => D-Glycerate. D-Glycerate + NAD+ <=> Hydroxypyruvate + NADH + H+ (R01388, EC 1.1.1.81). Catalysed by glyoxylate/hydroxypyruvate reductase: Echvi_3471.
  Hydroxypyruvate => D-Glycerate. D-Glycerate + NADP+ <=> Hydroxypyruvate + NADPH + H+ (R01392, EC 1.1.1.79, 1.1.1.81). Catalysed by glyoxylate/hydroxypyruvate reductase: Echvi_3471.
  Glycine => Ammonia. Glycine + Tetrahydrofolate + NAD+ <=> 5,10-Methylenetetrahydrofolate + Ammonia + CO2 + NADH + H+ (R01221, EC 1.4.1.27). Catalysed by glycine cleavage system P protein (glycine dehydrogenase): Echvi_0744; dihydrolipoyl dehydrogenase: Echvi_0770, Echvi_4609; glycine cleavage system T protein (aminomethyltransferase): Echvi_0091; glycine cleavage system H protein: Echvi_4084.
  Glycolate <=> Glyoxylate. Glycolate + NADP+ <=> Glyoxylate + NADPH + H+ (R00465, EC 1.1.1.79). Catalysed by glyoxylate/hydroxypyruvate reductase: Echvi_3471.
  L-Glutamate => L-Glutamine. ATP + L-Glutamate + Ammonia <=> ADP + Orthophosphate + L-Glutamine (R00253, EC 6.3.1.2). Catalysed by glutamine synthetase: Echvi_2357.
  Hydroxypyruvate <=> 2-Hydroxy-3-oxopropanoate (R01394, EC 5.3.1.22). Catalysed by hydroxypyruvate isomerase: Echvi_1846, Echvi_3107.
  D-Glycerate => 2-Phospho-D-glycerate. D-Glycerate + ATP <=> 2-Phospho-D-glycerate + ADP (R08572, EC 2.7.1.165). Catalysed by glycerate 2-kinase: Echvi_4031.
  Acetate => Acetyl-CoA. ATP + Acetate + CoA <=> AMP + Diphosphate + Acetyl-CoA (R00235, EC 6.2.1.1). Catalysed by acetyl-CoA synthetase: Echvi_1268.
  4-Hydroxy-2-oxoglutarate <=> Pyruvate + Glyoxylate (R00470, EC 4.1.3.42). Catalysed by 2-dehydro-3-deoxyphosphogluconate aldolase / (4S)-4-hydroxy-2-oxoglutarate aldolase: Echvi_3630, Echvi_3770.
  N-Formylderivatives => Formate. 10-Formyltetrahydrofolate + H2O <=> Formate + Tetrahydrofolate (R00944, EC 3.5.1.10). Catalysed by formyltetrahydrofolate deformylase: Echvi_1543.

## Modules complete in this genome
  Glycine cleavage system (M00621)
